Pathway: Integrated stress response (ISR) signaling pathway - Biomaibacter acetigenes
KEGG pathway bacg04156
Organism: Biomaibacter acetigenes (Prokaryotes > Bacteria > Clostridia > Biomaibacter)
The steps and any description are KEGG's general ones. This genome's genes are matched to them by orthology.
Only part of this genome's gene assignments is listed here.
Class: Cellular Processes > Cell growth and death

[Genes]
  dnaK (D2962_06305): molecular chaperone DnaK [K04043]
  groL (D2962_14010): chaperonin GroEL [K04077; EC 5.6.1.7]
  htpG (D2962_01110): molecular chaperone HtpG [K04079]
